# Protein homeostasis > ubiquitin-proteasome system > ubiquitin-fold protein deconjugation > ubiquitin deconjugation > UCH deubiquitinase activities > deubiquitinase (UCH1/2)

Organism: Miscanthus sinensis
Source: MapMan bin assignment (PLAZA 5.0)

Genes assigned to this bin (5):
Misin07G547400, MisinT416500, Misin01G427300, Misin07G271000, Misin08G333800

Identifier: 19.2.3.1.3.1
Parent bin: Protein homeostasis > ubiquitin-proteasome system > ubiquitin-fold protein deconjugation > ubiquitin deconjugation > UCH deubiquitinase activities
